fatty acid β-oxidation II (peroxisome)

Organism: Helianthus annuus
Source: SunflowerCyc enzyme list, placed on PMN pathways by enzyme name (computationally predicted pathway/genome database)

Identifier: PWY-5136
Synonyms: fatty acid β-oxidation II (plants)
Pathway class: Fatty Acid Degradation
Part of: superpathway of glyoxylate cycle and fatty acid degradation
Linked pathways: a (2E)-2-enoyl-CoA -> fatty acid β-oxidation III (unsaturated, odd number); a 2,3,4-saturated (3S)-3-hydroxyacyl-CoA -> unsaturated, even numbered fatty acid β-oxidation
Evidence in the reference record: computational

Summary (from the reference record of this pathway):
The major site for fatty acid β-oxidation in animal cells is the mitochondrion. In plant cells, on the other side, the major sites are the peroxisome and glyoxysome (a specialized peroxisome found only in germinating seeds). The mitochondrion is also active, but is most likely reponsible only for degradation of branched-chain fatty acids. Another major difference lies in the structure of the enzymes. In animal mitochondria each enzyme of β-oxidation is a separate soluble protein. In contrast, plant peroxisomes and glyoxysomes contain multifunctional proteins (MFP) that catalyze multiple steps of the pathway. The main biochemical difference between the animal and bacterial β-oxidation pathway (see fatty acid β-oxidation I (generic)) and the plant peroxisomal counterpart lies in the first step, which converts an acyl-CoA to a (2E)-2-enoyl-CoA. In bacteria or animal mitochondria, this reaction is catalyzed by acyl-CoA dehydrogenase. The electrons removed by the oxidation pass through the respiratory chain to oxygen, generating water as the final product. In plant peroxisomes, this reaction is catalyzed by short-chain acyl-CoA oxidase. The electrons pass directly to oxygen and produce hydrogen peroxide, which is immediately cleaved by peroxisomal catalases. It is still debated whether fatty acids are activated to acyl-CoAs prior or after their transportation into peroxisomes. Two peroxisomal acyl-CoA synthetases have been recently identified and characterized from Arabidopsis thaliana [PMID 12366803]. Both enzymes are able to activate the full spectrum of fatty acids naturally found in the seed, and both genes are strongly induced during seed germination. These observations suggest that the two peroxisomal enzymes are involved in the fatty acid β-oxidation pathway.

Steps:
1. a 2,3,4-saturated fatty acid + coenzyme A + ATP => a 2,3,4-saturated fatty acyl CoA + diphosphate + AMP (EC 6.2.1; ACYLCOASYN-RXN)
   no enzyme is linked to this step in the database
2. a 2,3,4-saturated fatty acyl CoA + dioxygen => a (2E)-2-enoyl-CoA + hydrogen peroxide (EC 1.3.3.6; RXN-11026)
   enzyme: acyl-CoA oxidase, encoded by HanXRQChr10g0306311, HanXRQChr16g0501091, HanXRQChr16g0500021, HanXRQChr16g0505851, HanXRQChr16g0526381, HanXRQChr16g0526411, HanXRQChr04g0099171, HanXRQChr05g0148551, HanXRQChr17g0565261, HanXRQChr17g0565241, HanXRQChr11g0331731, HanXRQChr08g0227741
3. a (2E)-2-enoyl-CoA + H2O <=> a 2,3,4-saturated (3S)-3-hydroxyacyl-CoA (EC 4.2.1.17; ENOYL-COA-HYDRAT-RXN)
   enzyme: enoyl-CoA hydratase, encoded by HanXRQChr10g0308591, HanXRQChr10g0318651, HanXRQChr16g0508981, HanXRQChr07g0204021, HanXRQChr09g0262831, HanXRQChr13g0418991, HanXRQChr13g0387281, HanXRQChr13g0420031, HanXRQChr13g0419031, HanXRQChr12g0355031, HanXRQChr14g0426961, HanXRQChr01g0017631, HanXRQChr17g0567711, HanXRQChr17g0557371, HanXRQChr06g0184171, HanXRQChr03g0089421, HanXRQChr03g0089451, HanXRQChr03g0061501, HanXRQChr03g0069041, HanXRQChr11g0346111, HanXRQChr10g0308341, HanXRQChr10g0308301
4. a 2,3,4-saturated (3S)-3-hydroxyacyl-CoA + NAD+ <=> a 2,3,4-saturated 3-oxoacyl-CoA + NADH + H+ (EC 1.1.1.35; OHACYL-COA-DEHYDROG-RXN)
   enzyme: 3-hydroxyacyl-CoA dehydrogenase, encoded by HanXRQChr10g0318651, HanXRQChr16g0508981, HanXRQChr07g0204021, HanXRQChr09g0262831, HanXRQChr05g0150871, HanXRQChr13g0418991, HanXRQChr13g0387281, HanXRQChr13g0420031, HanXRQChr13g0419031, HanXRQChr12g0355031, HanXRQChr14g0426961, HanXRQChr17g0557371, HanXRQChr06g0184171, HanXRQChr03g0089421, HanXRQChr03g0089451, HanXRQChr03g0061501, HanXRQChr11g0346111
5. a 2,3,4-saturated 3-oxoacyl-CoA + coenzyme A => a 2,3,4-saturated fatty acyl CoA + acetyl-CoA (EC 2.3.1.16; KETOACYLCOATHIOL-RXN)
   enzyme: Acetyl-CoA C-acyltransferase, encoded by HanXRQChr01g0014711, HanXRQChr02g0059581

Genes (37): HanXRQChr10g0306311, HanXRQChr16g0501091, HanXRQChr16g0500021, HanXRQChr16g0505851, HanXRQChr16g0526381, HanXRQChr16g0526411, HanXRQChr04g0099171, HanXRQChr05g0148551, HanXRQChr17g0565261, HanXRQChr17g0565241, HanXRQChr11g0331731, HanXRQChr08g0227741, HanXRQChr10g0308591, HanXRQChr10g0318651, HanXRQChr16g0508981, HanXRQChr07g0204021, HanXRQChr09g0262831, HanXRQChr13g0418991, HanXRQChr13g0387281, HanXRQChr13g0420031, HanXRQChr13g0419031, HanXRQChr12g0355031, HanXRQChr14g0426961, HanXRQChr01g0017631, HanXRQChr17g0567711, HanXRQChr17g0557371, HanXRQChr06g0184171, HanXRQChr03g0089421, HanXRQChr03g0089451, HanXRQChr03g0061501, HanXRQChr03g0069041, HanXRQChr11g0346111, HanXRQChr10g0308341, HanXRQChr10g0308301, HanXRQChr05g0150871, HanXRQChr01g0014711, HanXRQChr02g0059581
